MapMan bin: Cellular respiration > tricarboxylic acid cycle > succinate dehydrogenase complex > components > iron-sulphur component SDH2
Species: Cucumis sativus L.
Database: MapMan bin assignment (PLAZA 5.0)
Identifier: 2.3.6.1.2
Parent bin: Cellular respiration > tricarboxylic acid cycle > succinate dehydrogenase complex > components

Genes assigned to this bin (2):
- CsaV3_4G004770
- CsaV3_3G027530
